Hydrogen sulfide biosynthesis in Thermosulfurimonas marina

Class: Sulfur metabolism. Proteins placed by automatic annotation (unreviewed entries).

Sub-pathway: sulfite from sulfate
Step 2 of 3: adenylyl-sulfate kinase (EC 2.7.1.25). Genes: cysC (FVE67_08965, A0A6H1WUT0)
  adenosine 5'-phosphosulfate + ATP = 3'-phosphoadenylyl sulfate + ADP + H(+) [RHEA:24152]
